One subsystem of EMBL GEMs Gramella forsetii KT0803, a genome-scale metabolic model of Gramella forsetii KT0803: 6 reactions and 2 genes.
The model file names no subsystems; reactions are grouped by the subsystem or pathway that their identifiers have in BiGG, VMH, KEGG or MetaCyc, so a group may be only a fragment of its pathway.

- 149 H2O + Galactomannan (n=600 repeat units mannose, alpha-1,4 man) → 150 Galactomannan(n=4 repeat units mannose, alpha-1,4 man) in the extracellular space. Hydrolysis of galactomannan (extracellular), encoded by WP_049792105.1.
- 99 H2O + Galactomannan (n=600 repeat units mannose, alpha-1,4 man) → 100 Galactomannan(n=6 repeat units mannose, alpha-1,4 man) in the extracellular space. Hydrolysis of galactomannan (extracellular), encoded by WP_049792105.1.
- 124 H2O + Galactomannan (n=600 repeat units mannose, alpha-1,4 man) → 75 Galactomannan(n=4 repeat units mannose, alpha-1,4 man) + 50 Galactomannan(n=6 repeat units mannose, alpha-1,4 man) in the extracellular space. Hydrolysis of galactomannan (extracellular), encoded by WP_049792105.1.
- 149 H2O + Glucomannan (n=600 repeat units, glc beta-1,4 man) → 150 Glucomannan (n=4 repeat units, glc beta-1,4 man) in the extracellular space. Hydrolysis of glucomannan (extracellular), encoded by WP_011711062.1 and WP_049792105.1.
- 99 H2O + Glucomannan (n=600 repeat units, glc beta-1,4 man) → 100 Glucomannan (n=6 repeat units, glc beta-1,4 man) in the extracellular space. Hydrolysis of glucomannan (extracellular), encoded by WP_011711062.1 and WP_049792105.1.
- 124 H2O + Glucomannan (n=600 repeat units, glc beta-1,4 man) → 75 Glucomannan (n=4 repeat units, glc beta-1,4 man) + 50 Glucomannan (n=6 repeat units, glc beta-1,4 man) in the extracellular space. Hydrolysis of glucomannan (extracellular), encoded by WP_011711062.1 and WP_049792105.1.

Genes: WP_049792105.1, WP_011711062.1

Subsystem: Mannan Metabolism